Protein lipoylation via endogenous pathway in Kitasatospora atroaurantiaca

Class: Protein modification. Proteins placed by automatic annotation (unreviewed entries).

Sub-pathway: protein N(6)-(lipoyl)lysine from octanoyl-[acyl-carrier-protein]
Step 1 of 2: lipoyl(octanoyl) transferase (EC 2.3.1.181). Genes: lipB (FB465_1689, A0A561EM58)
  octanoyl-[ACP] + L-lysyl-[protein] = N(6)-octanoyl-L-lysyl-[protein] + holo-[ACP] + H(+) [RHEA:17665]
Step 2 of 2: lipoyl synthase (EC 2.8.1.8). Genes: lipA (FB465_1690, A0A561EM60)
  [[Fe-S] cluster scaffold protein carrying a second [4Fe-4S](2+) cluster] + N(6)-octanoyl-L-lysyl-[protein] + 2 oxidized [2Fe-2S]-[ferredoxin] + 2 S-adenosyl-L-methionine + 4 H(+) = [[Fe-S] cluster scaffold protein] + N(6)-[(R)-dihydrolipoyl]-L-lysyl-[protein] + 4 Fe(3+) + 2 hydrogen sulfide + 2 5'-deoxyadenosine + 2 L-methionine + 2 reduced [2Fe-2S]-[ferredoxin] [RHEA:16585]
